Lipoprotein biosynthesis (N-acyl transfer) in Streptomyces dioscori

Class: Protein modification. Proteins placed by automatic annotation (unreviewed entries).

Member: apolipoprotein N-acyltransferase (EC 2.3.1.269). Genes: lnt (C6Y14_25670, A0A2P8Q2T2), lnt (C6Y14_22985, A0A2P8Q3R8)
  N-terminal S-1,2-diacyl-sn-glyceryl-L-cysteinyl-[lipoprotein] + a glycerophospholipid = N-acyl-S-1,2-diacyl-sn-glyceryl-L-cysteinyl-[lipoprotein] + a 2-acyl-sn-glycero-3-phospholipid + H(+) [RHEA:48228]
